One subsystem of EMBL GEMs Clostridium paradoxum JW YL 7 DSM 7308, a genome-scale metabolic model of Clostridium paradoxum JW YL 7 DSM 7308: 42 reactions and 14 genes.
The model file names no subsystems; reactions are grouped by the subsystem or pathway that their identifiers have in BiGG, VMH, KEGG or MetaCyc, so a group may be only a fragment of its pathway.

1. Acyl-CoA dehydrogenase (octanoyl-CoA), EC 1.3.99.3
   FAD + Octanoyl-CoA (n-C8:0CoA) <-> FADH2 + Trans-Oct-2-enoyl-CoA  (cytosol)

2. 3-hydroxyacyl-CoA dehydratase (3-hydroxyoctanoyl-CoA), EC 4.2.1.74
   (S)-3-Hydroxyoctanoyl-CoA <-> H2O + Trans-Oct-2-enoyl-CoA  (cytosol)
   Genes: WP_066070514.1

3. Acyl-CoA dehydrogenase (decanoyl-CoA), EC 1.3.99.3
   Decanoyl-CoA (n-C10:0CoA) + FAD <-> Trans-Dec-2-enoyl-CoA + FADH2  (cytosol)

4. 3-hydroxyacyl-CoA dehydratase (3-hydroxydecanoyl-CoA), EC 4.2.1.74
   (S)-3-Hydroxydecanoyl-CoA <-> Trans-Dec-2-enoyl-CoA + H2O  (cytosol)
   Genes: WP_066070514.1

5. Acyl-CoA dehydrogenase (tetradecanoyl-CoA), EC 1.3.99.3
   FAD + Tetradecanoyl-CoA (n-C14:0CoA) <-> FADH2 + Trans-Tetradec-2-enoyl-CoA  (cytosol)

6. 3-cis-2-trans-enoyl-CoA isomerase, EC 5.3.3.8
   Tetradecenoyl-CoA (n-C14:1CoA) <-> Trans-Tetradec-2-enoyl-CoA  (cytosol)
   Genes: WP_066070514.1 or WP_066070783.1

7. 3-hydroxyacyl-CoA dehydratase (3-hydroxytetradecanoyl-CoA), EC 4.2.1.74
   (S)-3-Hydroxytetradecanoyl-CoA <-> H2O + Trans-Tetradec-2-enoyl-CoA  (cytosol)
   Genes: WP_066070514.1

8. 3-cis-2-trans-enoyl-CoA isomerase, EC 5.3.3.8
   Hexadecenoyl-CoA (n-C16:1CoA) <-> Trans-Hexadec-2-enoyl-CoA  (cytosol)
   Genes: WP_066070514.1 or WP_066070783.1

9. 3-hydroxyacyl-CoA dehydratase (3-hydroxyhexadecanoyl-CoA), EC 4.2.1.74
   (S)-3-Hydroxyhexadecanoyl-CoA <-> H2O + Trans-Hexadec-2-enoyl-CoA  (cytosol)
   Genes: WP_066070514.1

10. 3-cis-2-trans-enoyl-CoA isomerase, EC 5.3.3.8
   Octadecenoyl-CoA (n-C18:1CoA) <-> Trans-Octadec-2-enoyl-CoA  (cytosol)
   Genes: WP_066070514.1 or WP_066070783.1

11. 3-hydroxyacyl-CoA dehydratase (3-hydroxyoctadecanoyl-CoA), EC 4.2.1.134
   (S)-3-Hydroxyoctadecanoyl-CoA <-> H2O + Trans-Octadec-2-enoyl-CoA  (cytosol)
   Genes: WP_066070514.1

12. Acetyl-CoA C-acetyltransferase, EC 2.3.1.9
   2 Acetyl-CoA <-> Acetoacetyl-CoA + CoA  (cytosol)
   Genes: WP_066068073.1

13. 3-hydroxyacyl-CoA dehydrogenase (acetoacetyl-CoA), EC 1.1.1.35
   Acetoacetyl-CoA + H+ + NADH <-> (S)-3-Hydroxybutanoyl-CoA + NAD+  (cytosol)
   Genes: WP_066070512.1

14. 3-hydroxyacyl-CoA dehydratase (3-hydroxybutanoyl-CoA), EC 4.2.1.55
   (S)-3-Hydroxybutanoyl-CoA <-> Crotonoyl-CoA + H2O  (cytosol)
   Genes: WP_066070514.1

15. 3-hydroxyacyl-CoA dehydrogenase (acetoacetyl-CoA), EC 1.1.1.35
   (S)-3-Hydroxybutanoyl-CoA + NAD+ -> Acetoacetyl-CoA + H+ + NADH  (cytosol)
   Genes: WP_066070783.1

16. 3-ketoacyl-CoA thiolase, EC 2.3.1.9
   Acetoacetyl-CoA + CoA -> 2 Acetyl-CoA  (cytosol)

17. Acetyl-CoA C-acyltransferase (butanoyl-CoA) (r), EC 2.3.1.9
   Acetyl-CoA + Butanoyl-CoA <-> 3-Oxohexanoyl-CoA + CoA  (cytosol)
   Genes: WP_066068073.1

18. 3-hydroxyacyl-CoA dehydrogenase (3-oxohexanoyl-CoA), EC 1.1.1.35
   3-Oxohexanoyl-CoA + H+ + NADH <-> (S)-3-Hydroxyhexanoyl-CoA + NAD+  (cytosol)
   Genes: WP_066070512.1

19. 3-hydroxyacyl-CoA dehydratase (3-hydroxyhexanoyl-CoA), EC 4.2.1.74
   (S)-3-Hydroxyhexanoyl-CoA <-> H2O + Trans-Hex-2-enoyl-CoA  (cytosol)
   Genes: WP_066070514.1

20. 3-hydroxyacyl-CoA dehydrogenase (3-oxohexanoyl-CoA), EC 1.1.1.35
   (S)-3-Hydroxyhexanoyl-CoA + NAD+ -> 3-Oxohexanoyl-CoA + H+ + NADH  (cytosol)
   Genes: WP_066070783.1

21. Acetyl-CoA C-acyltransferase (hexanoyl-CoA) (r), EC 2.3.1.9
   Acetyl-CoA + Hexanoyl-CoA (n-C6:0CoA) <-> 3-Oxooctanoyl-CoA + CoA  (cytosol)

22. 3-hydroxyacyl-CoA dehydrogenase (3-oxooctanoyl-CoA), EC 1.1.1.35
   3-Oxooctanoyl-CoA + H+ + NADH <-> (S)-3-Hydroxyoctanoyl-CoA + NAD+  (cytosol)
   Genes: WP_066070512.1

23. 3-hydroxyacyl-CoA dehydrogenase (3-oxooctanoyl-CoA), EC 1.1.1.35
   (S)-3-Hydroxyoctanoyl-CoA + NAD+ -> 3-Oxooctanoyl-CoA + H+ + NADH  (cytosol)
   Genes: WP_066070783.1

24. Acetyl-CoA C-acyltransferase (octanoyl-CoA) (r), EC 2.3.1.9
   Acetyl-CoA + Octanoyl-CoA (n-C8:0CoA) <-> 3-Oxodecanoyl-CoA + CoA  (cytosol)

25. 3-hydroxyacyl-CoA dehydrogenase (3-oxodecanoyl-CoA), EC 1.1.1.35
   3-Oxodecanoyl-CoA + H+ + NADH <-> (S)-3-Hydroxydecanoyl-CoA + NAD+  (cytosol)
   Genes: WP_066070512.1

26. 3-hydroxyacyl-CoA dehydrogenase (3-oxodecanoyl-CoA), EC 1.1.1.35
   (S)-3-Hydroxydecanoyl-CoA + NAD+ -> 3-Oxodecanoyl-CoA + H+ + NADH  (cytosol)
   Genes: WP_066070783.1

27. Acetyl-CoA C-acyltransferase (tetradecanoyl-CoA) (r), EC 2.3.1.9
   Acetyl-CoA + Tetradecanoyl-CoA (n-C14:0CoA) <-> 3-Oxohexadecanoyl-CoA + CoA  (cytosol)

28. 3-hydroxyacyl-CoA dehydrogenase (3-oxohexadecanoyl-CoA), EC 1.1.1.35
   3-Oxohexadecanoyl-CoA + H+ + NADH <-> (S)-3-Hydroxyhexadecanoyl-CoA + NAD+  (cytosol)
   Genes: WP_066070512.1

29. 3-hydroxyacyl-CoA dehydrogenase (3-oxohexadecanoyl-CoA), EC 1.1.1.35
   (S)-3-Hydroxyhexadecanoyl-CoA + NAD+ -> 3-Oxohexadecanoyl-CoA + H+ + NADH  (cytosol)
   Genes: WP_066070783.1

30. Acetyl-CoA acyltransferase (hexadecanoyl-CoA), (r)
   3-Oxooctadecanoyl-CoA + CoA <-> Acetyl-CoA + Palmitoyl-CoA (n-C16:0CoA)  (cytosol)

31. Acetyl-CoA carboxylase, EC 6.4.1.2
   Acetyl-CoA + ATP + Bicarbonate -> ADP + H+ + Malonyl-CoA + Phosphate  (cytosol)
   Genes: (WP_066072623.1 and WP_066072661.1) or (WP_066069780.1 and WP_066069783.1 and WP_066069786.1 and WP_066072368.1)

32. Malonyl-CoA-ACP transacylase, EC 2.3.1.86
   Acyl carrier protein + Malonyl-CoA <-> CoA + Malonyl-[acyl-carrier protein]  (cytosol)
   Genes: WP_066069128.1 and WP_066069134.1

33. Beta-ketoacyl-ACP synthase, EC 2.3.1.86
   Acetyl-ACP + H+ + Malonyl-[acyl-carrier protein] -> Acyl carrier protein + Acetoacetyl-ACP + CO2  (cytosol)
   Genes: WP_066069137.1 or WP_083528258.1

34. Acetyl-CoA ACP transacylase, EC 2.3.1.86
   Acyl carrier protein + Acetyl-CoA <-> Acetyl-ACP + CoA  (cytosol)
   Genes: WP_066069137.1 or WP_083528258.1

35. Beta-ketoacyl-ACP synthase (2), EC 2.3.1.180
   Acetyl-CoA + H+ + Malonyl-[acyl-carrier protein] -> Acetoacetyl-ACP + CO2 + CoA  (cytosol)
   Genes: WP_066069137.1 or WP_083528258.1

36. Malonyl-ACP decarboxylase, EC 4.1.1.87
   H+ + Malonyl-[acyl-carrier protein] -> Acetyl-ACP + CO2  (cytosol)
   Genes: WP_066069137.1 or WP_083528258.1

37. 3-hydroxyacyl-CoA dehydrogenase (3-oxododecanoyl-CoA), EC 1.1.1.35
   3-Oxododecanoyl-CoA + H+ + NADH <-> (S)-3-Hydroxydodecanoyl-CoA + NAD+  (cytosol)
   Genes: WP_066070512.1

38. 3-hydroxyacyl-CoA dehydrogenase (3-oxododecanoyl-CoA), EC 1.1.1.35
   (S)-3-Hydroxydodecanoyl-CoA + NAD+ -> 3-Oxododecanoyl-CoA + H+ + NADH  (cytosol)
   Genes: WP_066070783.1

39. 3-hydroxyacyl-CoA dehydrogenase (3-oxotetradecanoyl-CoA), EC 1.1.1.35
   3-Oxotetradecanoyl-CoA + H+ + NADH <-> (S)-3-Hydroxytetradecanoyl-CoA + NAD+  (cytosol)
   Genes: WP_066070512.1

40. 3-hydroxyacyl-CoA dehydrogenase (3-oxotetradecanoyl-CoA), EC 1.1.1.35
   (S)-3-Hydroxytetradecanoyl-CoA + NAD+ -> 3-Oxotetradecanoyl-CoA + H+ + NADH  (cytosol)
   Genes: WP_066070783.1

41. 3-hydroxyacyl-CoA dehydrogenase (3-oxooctadecanoyl-CoA), peroxisomal, EC 1.1.1.35
   3-Oxooctadecanoyl-CoA + H+ + NADH <-> (S)-3-Hydroxyoctadecanoyl-CoA + NAD+  (cytosol)
   Genes: WP_066070512.1

42. 3-hydroxyacyl-CoA dehydrogenase (3-oxooctadecanoyl-CoA), EC 1.1.1.35
   (S)-3-Hydroxyoctadecanoyl-CoA + NAD+ -> 3-Oxooctadecanoyl-CoA + H+ + NADH  (cytosol)
   Genes: WP_066070783.1

Subsystem: Membrane Lipid Metabolism